seleno-amino acid biosynthesis (plants)

Organism: Daucus carota subsp. Sativus
Source: CarrotCyc enzyme list, placed on PMN pathways by enzyme name (computationally predicted pathway/genome database)

Reactions in order:
1. L-serine + acetyl-CoA => O-acetyl-L-serine + coenzyme A (EC 2.3.1.30; SERINE-O-ACETTRAN-RXN)
   enzyme: serine acetyltransferase, encoded by DCAR_017087, DCAR_032248, DCAR_013222, DCAR_011989
2. O-acetyl-L-serine + hydrogen selenide => L-selenocysteine + acetate + H+ (EC 2.5.1.47; RXN-12726)
   no enzyme is linked to this step in the database
3. L-selenocysteine + O-phospho-L-homoserine => phosphate + L-selenocystathionine (EC 2.5.1; RXN-12728)
   no enzyme is linked to this step in the database
4. L-selenocystathionine + H2O => seleno-L-homocysteine + pyruvate + ammonium (EC 4.4.1.13; RXN-12729)
   no enzyme is linked to this step in the database
5. seleno-L-homocysteine + 5-methyltetrahydropteroyl tri-L-glutamate => L-selenomethionine + tetrahydropteroyl tri-L-glutamate (EC 2.1.1.14; RXN-12730)
   no enzyme is linked to this step in the database

Genes (4): DCAR_017087, DCAR_032248, DCAR_013222, DCAR_011989

Identifier: PWY-6936
Synonyms: Se-amino acid biosynthesis; L-selenocysteine and L-selenomethionine biosynthesis
Pathway class: Other Amino Acid Biosynthesis
Evidence in the reference record: computational

Summary (from the reference record of this pathway):
General Background Selenium is an essential micronutrient for animals and humans but has not yet been proven to be an essential micronutrient for land plants [PMID 11683552, 16307305]. There is evidence, however, of Chlamydomonas proteins that contains a selenocysteine residue suggesting that algal species might also require Se0 [PMID 17105189, 12110581]. The health requirement of Se0 for humans and animals can be met by crops and forage plants that contain selenocompounds. Helianthus annuus among the oilseed crops was shown to be a good source for this micronutrient [PMID 15012198]. In addition, there is evidence that certain seleno-compounds, including selenomethionine, have anti-carcinogenic properties [PMID 14748935]. Despite its importance as a micronutrient, higher concentrations of Se0 are toxic to humans, other animals, and plants largely because transporters and enzymes involved in sulfur and sulfo-compound metabolism can often erroneously substitute Se0 for sulfur and can misincorporate seleno-amino acids into proteins [PMID 21913064, 12753978, 16661781]. In general, plants take up both selenate and selenite from soil. A series of reduction steps converts selenate to selenide / hydrogen selenide and this is assimilated into the seleno-amino acids selenocysteine and selenomethionine [PMID 19309459]. In Se accumulator plants, these seleno-amino acids may be modified to create organic seleno-compounds for storage. Seasonal weeds like Silene gallica and Avena sterilis ludoviciana along with perennial weeds like Cirsium arvense employ this strategy and accumulate high amounts of Se0 [PMID 19800657]. Se accumulation can help to protect plants against attacks by prairie dogs, insects, and fungi (see refs in [PMID 21628258]). Other plants, like Arabidopsis thaliana col generate seleno-compounds as well, but rather than storing them, they transform them into less toxic volatile compounds such as dimethyl selenide (DMSe) that can then be released from the plants [PMID 10759525]. This process is also called phytovolatilization [PMID 19656903]. While these strategies directly benefit the plants that employ them, they can also be put to use for the phytoremediation of seleniferous soils that contain dangerously high amounts of Se0. Numerous insights into endogenous seleno-compound metabolism in plants have been gained through efforts to engineer plants that show improved selenium phytoremediation abilities [PMID 15005814, 19800657, 19893365, 17445958, 10759525]. About this pathway Selenocysteine formation likely parallels the cysteine biosynthetic pathway in plants, and may use many of the same enzymes.The first step in cysteine biosynthesis involes a serine acetyltransferase (SAT). While there is definite evidence of enzymes capable of producing O-acetyl-L-serine in Arabidopsis and many other plant species, these enzymes have not yet been explicitly linked to selenium metabolism in planta. In fact, when SAT activity is compared across different Astragalus species that accumulate vastly different levels of selenium, no correlation is detected [PMID 15941393]. Selenocysteine formation is likely to be catalyzed by O-acetyl-L-serine (thiol) lyase (OAS-TL) enzymes and selenocysteine production in the presence of O-acteyl-serine has been measured in a number of plants including including Pisum sativum (pea), clover, and several Astralagus species. This activity could be competitively inhibited by sulfur, and conversely, cysteine biosynthesis could be competetively inhibited by selenium, arguing that these reactions are catalyzed by the same enzymes. Direct evidence for OAS-TL-based production of selenocysteine has only been demonstrated in the bacteria Paracoccus denitrificans to date [PMID 14692], but it is likely that plant OAS-TLs catalyze this reaction, too. L-selenocystathionine production probably depends on the activity of the cystathionine synthase enzymes that play a comparable role in sulfate metabolism. Over-expression of an Arabidopsis CGS1 enzyme in Brassica juncea appears to increase flux through this pathway and leads to higher levels of volatile selenium compound production [PMID 14618405]. Evidence for activity of the next enzyme in the pathway, β-(seleno)cystathionine lyase can be detected in plant extracts from several species including selenium non-accumulators, such as spinach (see L-cystathione β-lyase / β L-selenocystathionase ), pea and Se accumulators, such as Astragalus bisulcatus. As seen for many other enzymes in this pathway, it is active with both the sulfur and selenium analogs. The final step toward selenomethionine biosynthesis could be catalyzed by at least three different types of enzymes if the proteins involved in methionine biosynthesis II also participate in selenomethionine (Se-Met) metabolism. For instance, E.coli has both cobalamin-dependent (2.1.1.13) and cobalamin-independent enzymes (2.1.1.14) that can catalyze the formation of Se-Met [PMID 11078203]. No cobalamin-independent candidates have been found in Arabidopsis. On the other hand, it does have three cobalamin-independent methionine synthases (see 2.1.14) which could also potentially accept selenohomocysteine, but their role in seleno-amino acid biosynthesis has not yet been tested [PMID 15024005]. These seleno-amino acids can be misincorporated during protein synthesis. To prevent this, selenium accumulating or hyperaccumulating plants typically transform them into non-coding seleno-amino acids, such as Se-methylselenocysteine or other related compounds. Non-accumulating plants employ a different strategy and further metabolize these seleno-amino acids into the production of volatile compounds that can be released into the atmosphere [PMID 16307305].
